Guanine degradation in Acinetobacter lanii

Class: Purine metabolism. Proteins placed by automatic annotation (unreviewed entries).

Sub-pathway: xanthine from guanine
Step 1 of 1: guanine deaminase (EC 3.5.4.3). Genes: guaD (G8D99_15455, A0A6G8S8K7)
  guanine + H2O + H(+) = xanthine + NH4(+) [RHEA:14665]
